Longevity regulating pathway - multiple species - Scophthalmus maximus (turbot)
KEGG pathway smau04213
Organism: Scophthalmus maximus (turbot) (Eukaryotes > Animals > Fishes > other Teleostei)
Genes are placed on KEGG's reference pathway by orthology. The organism may not use every step.
Class: Organismal Systems > Aging

Aging is a complex process of accumulation of molecular, cellular, and organ damage, leading to loss of function and increased vulnerability to disease and death. Despite the complexity of aging, recent work has shown that dietary restriction (DR) and genetic down-regulation of nutrient-sensing pathways, namely IIS (insulin/insulin-like growth factor signalling) and TOR (target-of- rapamycin) can substantially increase healthy life span of laboratory model organisms. These nutrient signaling pathways are conserved in various organisms. In worms, flies, and mammals, DR reduces signalling through IIS/TOR pathways, deactivating the PI3K/Akt/TOR intracellular signalling cascade and consequently activating the antiaging FOXO family transcription factor(s). In yeast, the effects of DR on life- span extension are associated with reduced activities of the TOR/Sch9 and Ras/PKA pathways and require the serine-threonine kinase Rim15 and transcription factors Gis1 and Msn2/4. These transcription factors (FOXO, DAF-16, Gis1, and Msn2/4) transactivate genes involved in resistance to oxidative stress, energy metabolism, DNA damage repair, glucose metabolism, autophagy and protection of proteins by chaperones.

## Interactions and regulation (reference wiring, genes placed by orthology)
- ins/118301540 [INS]/118319531 [INS] activates insra/insrb.
- insra/insrb activates si:ch73-335l21.1/si:ch211-284e13.4.
- si:ch73-335l21.1/si:ch211-284e13.4 activates pik3cb group (pik3cb, pik3cd, pik3r1, pik3r2, pik3r3b, zgc:158659, 118311138 [PIK3CA_B_D], 118317994 [PIK3CA_B_D], 118311687 [PIK3R1_2_3], 118313435 [PIK3R1_2_3], 118318227 [PIK3R1_2_3]).
- pik3cb group activates Phosphatidylinositol-3,4,5-trisphosphate.
- Phosphatidylinositol-3,4,5-trisphosphate activates akt3a group (akt3a, akt1, akt2, akt3b, 118300732 [AKT]).
- akt3a group activates adcy2a group (adcy2a, adcy2b, adcy3a, adcy5, adcy6b, adcy7, adcy8, adcy9a, 118310526 [ADCY1], 118317718 [ADCY1], 118290427 [ADCY3], 118316907 [ADCY6], si:dkey-206f10.1, 118288986 [ADCY9]).
- akt3a group inhibits foxo1a group (foxo1a, foxo3a, foxo3b, foxo6b, 118300033 [FOXO1]) by phosphorylation.
- akt3a group activates mtor/rptor/akt1s1 by phosphorylation.
- akt3a group indirectly activates prkaa1 group (prkaa1, prkaa2, prkab1a, prkab2, prkab1b, prkag3b, prkag3a, prkag1, 118291544 [PRKAG], 118311052 [PRKAG]).
- adcy2a group activates 3',5'-Cyclic AMP.
- 3',5'-Cyclic AMP activates prkacaa group (prkacaa, prkacbb, prkacab, prkacba).
- prkacaa group inhibits foxo1a group by phosphorylation.
- foxo1a group induces expression of sod2, cat and atg5.
- prkaa1 group inhibits mtor/rptor/akt1s1.
- mtor/rptor/akt1s1 activates rps6kb1b/rps6kb1a/118311972 [RPS6KB] by phosphorylation.
- igf1/118316472 [IGF1] activates igf1rb/igf1ra.
- igf1rb/igf1ra activates hrasb/kras/zgc:55558.
- hrasb/kras/zgc:55558 activates pik3cb group.
- ins group (ins, igf1, 118301540 [INS], 118319531 [INS], 118316472 [IGF1]) activates igf1rb/igf1ra.
- igf1rb/igf1ra activates si:ch73-335l21.1/si:ch211-284e13.4 and pik3cb group.
- akt3a group inhibits foxo3a/foxo3b/foxo6b by phosphorylation.
- akt3a group activates mtor/rptor by phosphorylation.
- foxo3a/foxo3b/foxo6b induces expression of sod2/sod1 and hspa8b group (hspa8b, hsc70, hspa1b, hspb6, cryabb, 118289098 [HSPA1_6_8], 118301350 [HSPA1_6_8], 118301353 [HSPA1_6_8]).
- mtor/rptor activates rps6kb1b/rps6kb1a/118311972 [RPS6KB] by phosphorylation.
- mtor/rptor inhibits eif4ebp2.
- eif4ebp2 induces expression of sod2/sod1 and hspa8b group.
- sirt1 activates foxo1a group.
- prkaa1 group inhibits mtor/rptor.
- hdac1/118286006 [HDAC1_2]/118290620 [HDAC1_2] indirectly inhibits sirt1.
- insra/insrb activates pik3cd group (pik3cb, pik3cd, zgc:158659, 118311138 [PIK3CA_B_D], 118317994 [PIK3CA_B_D]).
- si:ch73-335l21.1/si:ch211-284e13.4 activates pik3cd group.
- pik3cd group activates Phosphatidylinositol-3,4,5-trisphosphate.
- rps6kb1b/rps6kb1a/118311972 [RPS6KB] inhibits foxa2/118290128 [FOXA2].
- foxa2/118290128 [FOXA2] induces expression of sod2 and cat.
- foxo3a/foxo3b/foxo6b induces expression of sod2 and cat.
- sirt1 activates foxo3a/foxo3b/foxo6b.

## Genes
- zgc:158659 (118283618): phosphatidylinositol 4,5-bisphosphate 3-kinase catalytic subunit alpha isoform [K00922; EC 2.7.1.153]
- pik3cb (118299147): phosphatidylinositol 4,5-bisphosphate 3-kinase catalytic subunit beta isoform isoform X1 [K00922; EC 2.7.1.153]
- 118311138: phosphatidylinositol 4,5-bisphosphate 3-kinase catalytic subunit alpha isoform [K00922; EC 2.7.1.153]
- pik3cd (118317506): phosphatidylinositol 4,5-bisphosphate 3-kinase catalytic subunit delta isoform [K00922; EC 2.7.1.153]
- 118317994: phosphatidylinositol 4,5-bisphosphate 3-kinase catalytic subunit alpha isoform [K00922; EC 2.7.1.153]
- pik3r1 (118284803): phosphatidylinositol 3-kinase regulatory subunit alpha isoform X1 [K02649]
- pik3r2 (118310786): phosphatidylinositol 3-kinase regulatory subunit beta [K02649]
- 118311687: phosphatidylinositol 3-kinase regulatory subunit gamma isoform X1 [K02649]
- 118313435: phosphatidylinositol 3-kinase regulatory subunit alpha-like [K02649]
- pik3r3b (118317729): phosphoinositide-3-kinase, regulatory subunit 3b (gamma) isoform X1 [K02649]
- 118318227: phosphatidylinositol 3-kinase regulatory subunit gamma-like isoform X1 [K02649]
- hrasb (118315960): HRas proto-oncogene, GTPase b [K02833]
- 118289098: heat shock 70 kDa protein 1 [K03283]
- hspa8b (118299471): heat shock protein family A (Hsp70) member 8b [K03283]
- hsc70 (118300405): heat shock cognate 71 kDa protein [K03283]
- 118301350: heat shock cognate 70 kDa protein [K03283]
- 118301353: heat shock cognate 71 kDa protein-like isoform X2 [K03283]
- hspa1b (118316457): heat shock 70 kDa protein-like [K03283]
- clpb (118299697): ATP-dependent Clp protease ATP-binding subunit ClpB [K03695]
- cat (118315848): catalase [K03781; EC 1.11.1.6]
- prkacaa (118288236): protein kinase, cAMP-dependent, catalytic, alpha, genome duplicate a isoform X1 [K04345; EC 2.7.11.11]
- prkacbb (118311088): protein kinase, cAMP-dependent, catalytic, beta b [K04345; EC 2.7.11.11]
- prkacab (118311924): cAMP-dependent protein kinase catalytic subunit alpha [K04345; EC 2.7.11.11]
- prkacba (118318101): protein kinase, cAMP-dependent, catalytic, beta a isoform X2 [K04345; EC 2.7.11.11]
- akt3a (118283369): RAC-gamma serine/threonine-protein kinase isoform X1 [K04456; EC 2.7.11.1]
- akt1 (118285885): RAC-alpha serine/threonine-protein kinase isoform X1 [K04456; EC 2.7.11.1]
- akt2 (118299293): RAC-beta serine/threonine-protein kinase [K04456; EC 2.7.11.1]
- 118300732: RAC-beta serine/threonine-protein kinase [K04456; EC 2.7.11.1]
- akt3b (118312142): RAC-gamma serine/threonine-protein kinase isoform X1 [K04456; EC 2.7.11.1]
- ins (118300315): insulin [K04526]
- 118301540: insulin [K04526]
- 118319531: insulin-like [K04526]
- insra (118310315): insulin receptor a [K04527; EC 2.7.10.1]
- insrb (118318263): insulin receptor b [K04527; EC 2.7.10.1]
- sod2 (118290121): superoxide dismutase [Mn], mitochondrial [K04564; EC 1.15.1.1]
- sod1 (118300335): superoxide dismutase [Cu-Zn] [K04565; EC 1.15.1.1]
- rps6kb1b (118299590): ribosomal protein S6 kinase beta-1 [K04688; EC 2.7.11.1]
- rps6kb1a (118300772): ribosomal protein S6 kinase beta-1 isoform X1 [K04688; EC 2.7.11.1]
- 118311972: ribosomal protein S6 kinase beta-2 [K04688; EC 2.7.11.1]
- igf1rb (118302144): insulin-like growth factor 1b receptor isoform X1 [K05087; EC 2.7.10.1]
- igf1ra (118314741): insulin-like growth factor 1a receptor [K05087; EC 2.7.10.1]
- igf1 (118290655): insulin-like growth factor I isoform X1 [K05459]
- 118316472: oleosin-B6 [K05459]
- 118286006: histone deacetylase 1 isoform X1 [K06067; EC 3.5.1.98]
- 118290620: LOW QUALITY PROTEIN: histone deacetylase 2-like [K06067; EC 3.5.1.98]
- hdac1 (118311091): histone deacetylase 1 [K06067; EC 3.5.1.98]
- prkaa1 (118284481): 5'-AMP-activated protein kinase catalytic subunit alpha-1 [K07198; EC 2.7.11.31]
- prkaa2 (118318673): 5'-AMP-activated protein kinase catalytic subunit alpha-2 isoform X1 [K07198; EC 2.7.11.31]
- prkab1a (118284975): 5'-AMP-activated protein kinase, regulatory beta subunit [K07199]
- prkab2 (118311329): 5'-AMP-activated protein kinase, regulatory beta subunit [K07199]
- prkab1b (118314341): 5'-AMP-activated protein kinase, regulatory beta subunit [K07199]
- prkag3b (118282568): 5'-AMP-activated protein kinase, regulatory gamma subunit [K07200]
- 118291544: 5'-AMP-activated protein kinase, regulatory gamma subunit [K07200]
- prkag3a (118301379): 5'-AMP-activated protein kinase, regulatory gamma subunit [K07200]
- prkag1 (118308949): 5'-AMP-activated protein kinase, regulatory gamma subunit [K07200]
- 118311052: 5'-AMP-activated protein kinase, regulatory gamma subunit [K07200]
- foxo1a (118299822): forkhead box protein O1-A [K07201]
- 118300033: forkhead box protein O1-A [K07201]
- mtor (118316738): serine/threonine-protein kinase mTOR isoform X1 [K07203; EC 2.7.11.1]
- rptor (118312328): regulatory-associated protein of mTOR isoform X1 [K07204]
- zgc:55558 (118288595): GTPase KRas [K07827]
- kras (118315197): GTPase KRas isoform X1 [K07827]
- foxa2 (118286653): forkhead box protein A2 [K08035]
- 118290128: hepatocyte nuclear factor 3-beta-like [K08035]
- 118310526: adenylate cyclase type 1-like isoform X1 [K08041; EC 4.6.1.1]
- 118317718: adenylate cyclase type 1-like isoform X1 [K08041; EC 4.6.1.1]
- adcy2a (118306240): adenylate cyclase type 2 [K08042; EC 4.6.1.1]
- adcy2b (118311293): adenylate cyclase type 2b isoform X1 [K08042; EC 4.6.1.1]
- adcy3a (118284638): adenylate cyclase type 3 [K08043; EC 4.6.1.1]
- 118290427: adenylate cyclase type 3-like [K08043; EC 4.6.1.1]
- adcy5 (118282943): adenylate cyclase type 5 isoform X1 [K08045; EC 4.6.1.1]
- adcy6b (118316417): adenylate cyclase type 6 [K08046; EC 4.6.1.1]
- 118316907: adenylate cyclase type 6-like [K08046; EC 4.6.1.1]
- adcy7 (118302966): adenylate cyclase type 7 isoform X1 [K08047; EC 4.6.1.1]
- si:dkey-206f10.1 (118289860): adenylate cyclase type 8 isoform X1 [K08048; EC 4.6.1.1]
- adcy8 (118310811): adenylate cyclase type 8 isoform X1 [K08048; EC 4.6.1.1]
- 118288986: adenylate cyclase type 9-like isoform X1 [K08049; EC 4.6.1.1]
- adcy9a (118312152): adenylate cyclase type 9 isoform X2 [K08049; EC 4.6.1.1]
- atg5 (118284824): autophagy protein 5 isoform X2 [K08339]
- foxo3a (118286399): forkhead box protein O3a [K09408]
- foxo3b (118290687): forkhead box protein O3B [K09408]
- foxo6b (118310932): forkhead box protein O6b [K09408]
- hspb6 (118300650): heat shock protein beta-6 [K09542]
- cryabb (118300862): crystallin, alpha B, b isoform X1 [K09542]
- sirt1 (118283453): NAD-dependent protein deacetylase sirtuin-1 [K11411; EC 2.3.1.286]
- si:ch73-335l21.1 (118287074): insulin receptor substrate 1 [K16172]
- si:ch211-284e13.4 (118300864): insulin receptor substrate 1 [K16172]
- akt1s1 (118288635): uncharacterized protein akt1s1 isoform X1 [K16184]
- eif4ebp2 (118283421): eukaryotic translation initiation factor 4E binding protein 2 [K18644]
